L-tryptophan biosynthesis

Organism: Brassica oleracea var. capitata
Source: Boleracea_capitataCyc enzyme list, placed on PMN pathways by enzyme name (computationally predicted pathway/genome database)

Reaction steps:
1. chorismate + L-glutamine => H+ + anthranilate + L-glutamate + pyruvate (EC 4.1.3.27; ANTHRANSYN-RXN)
   enzyme: anthranilate synthase, encoded by Bol011021, Bol011020, Bol005314, Bol029650, Bol015425, Bol015424, Bol044016, Bol043272
2. anthranilate + 5-phospho-α-D-ribose 1-diphosphate => N-(5-phosphoribosyl)-anthranilate + diphosphate (EC 2.4.2.18; PRTRANS-RXN)
   enzyme: anthranilate phosphoribosyl transferase, encoded by Bol019758, Bol021385
3. N-(5-phosphoribosyl)-anthranilate => 1-(2-carboxyphenylamino)-1-deoxy-D-ribulose 5-phosphate (EC 5.3.1.24; PRAISOM-RXN)
   enzyme: phosphoribosylanthranilate isomerase, encoded by Bol024485
4. H+ + 1-(2-carboxyphenylamino)-1-deoxy-D-ribulose 5-phosphate => (1S,2R)-1-C-(indol-3-yl)glycerol 3-phosphate + CO2 + H2O (EC 4.1.1.48; IGPSYN-RXN)
   enzyme: indole-3-glycerol phosphate synthase, encoded by Bol015892, Bol042440, Bol042502, Bol043088, Bol028143, Bol028142, Bol044884
5. (1S,2R)-1-C-(indol-3-yl)glycerol 3-phosphate => indole + D-glyceraldehyde 3-phosphate (EC 4.1.2.8; RXN0-2381)
   enzyme: indoleglycerol phosphate aldolase, encoded by Bol040155, Bol038903, Bol006074, Bol042318, Bol019447
6. L-serine + indole => L-tryptophan + H2O (EC 4.2.1.122; RXN0-2382)
   enzyme: tryptophan synthase, encoded by Bol040155, Bol038903, Bol006074, Bol042318, Bol019447

Genes (23): Bol011021, Bol011020, Bol005314, Bol029650, Bol015425, Bol015424, Bol044016, Bol043272, Bol019758, Bol021385, Bol024485, Bol015892, Bol042440, Bol042502, Bol043088, Bol028143, Bol028142, Bol044884, Bol040155, Bol038903, Bol006074, Bol042318, Bol019447

Identifier: TRPSYN-PWY
Pathway class: L-tryptophan Biosynthesis
Linked pathways: L-serine -> L-serine biosynthesis I; L-glutamine -> L-glutamine biosynthesis I; 5-phospho-α-D-ribose 1-diphosphate -> PRPP biosynthesis
Evidence in the reference record: experimental

Summary (from the reference record of this pathway):
Tryptophan is an essential amino acid. It is synthesized by plants and microbes. The tryptophan biosynthesis pathway in plants is essentially the same as it occurs in microbes[PMID 7640526]. The primary role of the pathway in microbes is to supply tryptophan for protein biosynthesis. In contrast, plants also use the pathway to provide precursors for the synthesis of plant hormone auxin and plant secondary metabolites including glucosinolates and alkaloids. Like its counterpart in microbes, the plant enzyme, anthranilate synthase, catalyzing the first step of the pathway is feed-back regulated by the end product tryptophan[PMID 7972519]. Interestingly, naturally occurring feedback-insensitive anthranilate synthase has been reported in a few plants[PMID 9625706, 16989878]. Expression of the Arabidopsis anthranilate synthase genes is induced by wounding and pathogen infection[PMID 8400875]. The pathway occurs in the chloroplast[PMID 7890741].
